A KEGG organism pathway
Organism: Pseudoalteromonas carrageenovora (Prokaryotes > Bacteria > other Gammaproteobacteria > Pseudoalteromonas)
Projected from a reference pathway through KEGG orthologs, so not all of it need apply to this organism.

Genes
PC2016_2422: ribonuclease III [K03685; EC 3.1.26.3]
PC2016_0509: Oligoribonuclease [K13288; EC 3.1.-.-]
PC2016_0926: RIO kinase 1 [K07178; EC 2.7.11.1]

This pathway is Ribosome biogenesis in eukaryotes - Pseudoalteromonas carrageenovora.
KEGG pathway pcar03008
Class: Genetic Information Processing > Translation
